Glyoxylate and dicarboxylate metabolism - Bradyrhizobium sp. BTAi1
KEGG pathway bbt00630
Organism: Bradyrhizobium sp. BTAi1 (Prokaryotes > Bacteria > Alphaproteobacteria > Bradyrhizobium)
Derived from the reference map by orthology, which does not show that the pathway is active here.
Class: Metabolism > Carbohydrate metabolism

Glyoxylate cycle (module M00012, complete in this genome)
1) Acetyl-CoA + Oxaloacetate <=> Citrate. Citrate + CoA <=> Acetyl-CoA + H2O + Oxaloacetate (R00351, EC 2.3.3.1). Catalysed by citrate synthase: gltA (BBta_4502), BBta_7567, BBta_7568.
2) Citrate <=> cis-Aconitate. Citrate <=> cis-Aconitate + H2O (R01325, EC 4.2.1.3). Catalysed by aconitate hydratase: acnA (BBta_0382).
3) cis-Aconitate <=> Isocitrate. Isocitrate <=> cis-Aconitate + H2O (R01900, EC 4.2.1.3). Catalysed by aconitate hydratase: acnA.
4) Isocitrate => Glyoxylate. Isocitrate <=> Succinate + Glyoxylate (R00479, EC 4.1.3.1). Catalysed by isocitrate/methylisocitrate lyase: aceA (BBta_4188).
5) Acetyl-CoA + Glyoxylate <=> (S)-Malate. (S)-Malate + CoA <=> Acetyl-CoA + H2O + Glyoxylate (R00472, EC 2.3.3.9). Catalysed by malate synthase: glcB (BBta_6991).
6) (S)-Malate <=> Oxaloacetate. (S)-Malate + NAD+ <=> Oxaloacetate + NADH + H+ (R00342, EC 1.1.1.37). Catalysed by malate dehydrogenase: mdh (BBta_0392).

Propanoyl-CoA metabolism, propanoyl-CoA => succinyl-CoA (module M00741, complete in this genome)
1) Propanoyl-CoA => (S)-Methylmalonyl-CoA. ATP + Propanoyl-CoA + HCO3- <=> ADP + Orthophosphate + (S)-Methylmalonyl-CoA (R01859, EC 6.4.1.3). Catalysed by propionyl-CoA carboxylase alpha subunit: BBta_4902; propionyl-CoA carboxylase beta subunit: BBta_5024.
2) (S)-Methylmalonyl-CoA => (R)-Methylmalonyl-CoA. (R)-Methylmalonyl-CoA <=> (S)-Methylmalonyl-CoA (R02765, EC 5.1.99.1). Catalysed by methylmalonyl-CoA/ethylmalonyl-CoA epimerase: BBta_4545.
3) (R)-Methylmalonyl-CoA <=> Succinyl-CoA (R00833, EC 5.4.99.2). Catalysed by methylmalonyl-CoA mutase: mutB (BBta_3021), mutA (BBta_3023).

Photorespiration (module M00532, partly present)
1) D-Ribulose 1,5-bisphosphate => 2-Phosphoglycolate + 3-Phospho-D-glycerate. D-Ribulose 1,5-bisphosphate + Oxygen <=> 3-Phospho-D-glycerate + 2-Phosphoglycolate (R03140, EC 4.1.1.39). Catalysed by ribulose-bisphosphate carboxylase large chain: cbbL (BBta_0451), cbbL (BBta_2641), cbbL (BBta_6397); ribulose-bisphosphate carboxylase small chain: cbbS (BBta_0452), cbbS (BBta_2642), cbbS (BBta_6396).
2) 2-Phosphoglycolate => Glycolate. 2-Phosphoglycolate + H2O <=> Glycolate + Orthophosphate (R01334, EC 3.1.3.18). Catalysed by phosphoglycolate phosphatase: BBta_0025, cbbZ (BBta_0456), cbbZ (BBta_3482), BBta_4383.
3) Glycolate + Oxygen <=> Glyoxylate + Hydrogen peroxide (R00475, EC 1.1.3.15). Catalysed by glycolate dehydrogenase FAD-linked subunit: glcD (BBta_1662); glycolate dehydrogenase FAD-binding subunit: glcE (BBta_1663); glycolate dehydrogenase iron-sulfur subunit: glcF (BBta_1664).
4) Hydrogen peroxide => Oxygen. 2 Hydrogen peroxide <=> Oxygen + 2 H2O (R00009, EC 1.11.1.6). Catalysed by catalase: BBta_6719.
5) From the product of step 3: Glyoxylate + L-Glutamate => 2-Oxoglutarate + Glycine. Glycine + 2-Oxoglutarate <=> Glyoxylate + L-Glutamate (R00372, EC 2.6.1.44, 2.6.1.-). Catalysed by alanine-glyoxylate transaminase / serine-glyoxylate transaminase / serine-pyruvate transaminase: BBta_0544, BBta_5728, BBta_5729; 2-aminoadipate transaminase: BBta_2449.
Alternative to step 5: Glyoxylate => Glycine. L-Alanine + Glyoxylate <=> Pyruvate + Glycine (R00369, EC 2.6.1.44, 2.6.1.-). Catalysed by alanine-glyoxylate transaminase / serine-glyoxylate transaminase / serine-pyruvate transaminase: BBta_0544, BBta_5728, BBta_5729; 2-aminoadipate transaminase: BBta_2449.
6) Glycine => L-Serine. 5,10-Methylenetetrahydrofolate + Glycine + H2O <=> Tetrahydrofolate + L-Serine (R00945, EC 2.1.2.1). Catalysed by glycine hydroxymethyltransferase: glyA (BBta_4649).
7) L-Serine + Glyoxylate <=> Hydroxypyruvate + Glycine (R00588, EC 2.6.1.45). Catalysed by alanine-glyoxylate transaminase / serine-glyoxylate transaminase / serine-pyruvate transaminase: BBta_0544, BBta_5728, BBta_5729.
8) Hydroxypyruvate => D-Glycerate. D-Glycerate + NAD+ <=> Hydroxypyruvate + NADH + H+ (R01388, EC 1.1.1.26, 1.1.1.81). Catalysed by glyoxylate reductase: BBta_0073; glyoxylate/hydroxypyruvate reductase: BBta_1916, BBta_4284, BBta_6900. Alternatively: D-Glycerate + NADP+ <=> Hydroxypyruvate + NADPH + H+ (R01392, EC 1.1.1.79, 1.1.1.81). Catalysed by glyoxylate/hydroxypyruvate reductase: BBta_1916, BBta_4284, BBta_6900.
9) D-Glycerate => 3-Phospho-D-glycerate. Reaction R01514. No gene is listed for this step.
10) From the product of step 7: Glycine => Ammonia. Glycine + Tetrahydrofolate + NAD+ <=> 5,10-Methylenetetrahydrofolate + Ammonia + CO2 + NADH + H+ (R01221, EC 1.4.1.27). Catalysed by glycine cleavage system P protein (glycine dehydrogenase): gcvP (BBta_5451); dihydrolipoyl dehydrogenase: lpd (BBta_0398), lpD (BBta_4459); glycine cleavage system T protein (aminomethyltransferase): gcvT (BBta_5449); glycine cleavage system H protein: gcvH (BBta_5450).

Further reactions
Acetyl-CoA => Acetoacetyl-CoA. 2 Acetyl-CoA <=> CoA + Acetoacetyl-CoA (R00238, EC 2.3.1.9). Catalysed by acetyl-CoA C-acetyltransferase: BBta_0816, BBta_2746, BBta_2912, BBta_3558, atoB (BBta_3575), BBta_5006, BBta_5095, phbA (BBta_7614).
Acetoacetyl-CoA => (R)-3-Hydroxybutanoyl-CoA. (R)-3-Hydroxybutanoyl-CoA + NADP+ <=> Acetoacetyl-CoA + NADPH + H+ (R01977, EC 1.1.1.36). Catalysed by acetoacetyl-CoA reductase: phbB (BBta_7613).
(2S)-Ethylmalonyl-CoA <=> (2R)-Ethylmalonyl-CoA (R09979, EC 5.1.99.1). Catalysed by methylmalonyl-CoA/ethylmalonyl-CoA epimerase: BBta_4545.
Formate <=> CO2. Formate + NAD+ <=> H+ + CO2 + NADH (R00519, EC 1.17.1.9). Catalysed by formate dehydrogenase major subunit: fdsA (BBta_3089), BBta_6354; formate dehydrogenase iron-sulfur subunit: fdsB (BBta_3090); formate dehydrogenase subunit delta: fdsD (BBta_3087); formate dehydrogenase subunit gamma: fdsG (BBta_3091).
Oxalyl-CoA => Formyl-CoA. Oxalyl-CoA <=> Formyl-CoA + CO2 (R01908, EC 4.1.1.8). Catalysed by oxalyl-CoA decarboxylase: BBta_3114.
Formyl-CoA => Oxalyl-CoA + Formate. Formyl-CoA + Oxalate <=> Formate + Oxalyl-CoA (R07290, EC 2.8.3.16). Catalysed by formyl-CoA transferase: BBta_3113.
Glycolate <=> Glyoxylate. Glycolate + NADP+ <=> Glyoxylate + NADPH + H+ (R00465, EC 1.1.1.79). Catalysed by glyoxylate/hydroxypyruvate reductase: BBta_1916, BBta_4284, BBta_6900.
Glycolate => Glyoxylate. Glycolate + Acceptor <=> Glyoxylate + Reduced acceptor (R00476, EC 1.1.99.14). Catalysed by glycolate dehydrogenase FAD-linked subunit: glcD; glycolate dehydrogenase FAD-binding subunit: glcE; glycolate dehydrogenase iron-sulfur subunit: glcF.
Glycolate <=> Glyoxylate. Glycolate + NAD+ <=> Glyoxylate + NADH + H+ (R00717, EC 1.1.1.26). Catalysed by glyoxylate reductase: BBta_0073.
L-Glutamate => L-Glutamine. ATP + L-Glutamate + Ammonia <=> ADP + Orthophosphate + L-Glutamine (R00253, EC 6.3.1.2). Catalysed by glutamine synthetase: BBta_0878, BBta_3191, glnII (BBta_4311), glnA (BBta_4581).
D-Glycerate => 2-Phospho-D-glycerate. D-Glycerate + ATP <=> 2-Phospho-D-glycerate + ADP (R08572, EC 2.7.1.165). Catalysed by glycerate 2-kinase: BBta_7083.
Acetate => Acetyl-CoA. ATP + Acetate + CoA <=> AMP + Diphosphate + Acetyl-CoA (R00235, EC 6.2.1.1). Catalysed by acetyl-CoA synthetase: acsA (BBta_0333), BBta_3582, BBta_6789.
4-Hydroxy-2-oxoglutarate <=> Pyruvate + Glyoxylate (R00470, EC 4.1.3.42). Catalysed by 2-dehydro-3-deoxyphosphogluconate aldolase / (4S)-4-hydroxy-2-oxoglutarate aldolase: eda (BBta_2126).
N-Formylderivatives => Formate. Formamide + H2O <=> Formate + Ammonia (R00524, EC 3.5.1.49). Catalysed by formamidase: fmdA (BBta_0659).
N-Formylderivatives => Formate. 10-Formyltetrahydrofolate + H2O <=> Formate + Tetrahydrofolate (R00944, EC 3.5.1.10). Catalysed by formyltetrahydrofolate deformylase: purU (BBta_5709).
meso-Tartaric acid <=> 2-Hydroxy-3-oxosuccinate. meso-Tartaric acid + NAD+ <=> 2-Hydroxy-3-oxosuccinate + NADH + H+ (R02545, EC 1.1.1.93). Catalysed by tartrate dehydrogenase/decarboxylase / D-malate dehydrogenase: yeaU (BBta_2879), ttuC (BBta_5565).
(R,R)-Tartaric acid <=> 2-Hydroxy-3-oxosuccinate. (R,R)-Tartaric acid + NAD+ <=> 2-Hydroxy-3-oxosuccinate + NADH + H+ (R06180, EC 1.1.1.93). Catalysed by tartrate dehydrogenase/decarboxylase / D-malate dehydrogenase: yeaU, ttuC.

Compounds on the reference map, across all species
Oxygen; CO2; Ammonia; Pyruvate; Acetyl-CoA; L-Glutamate; 2-Oxoglutarate; Hydrogen peroxide; Acetate; Oxaloacetate; Glycine; Succinate; Glyoxylate; L-Aspartate; Formate; L-Glutamine; L-Serine; Succinyl-CoA; Propanoyl-CoA; Glycerone phosphate; Butanoyl-CoA; (S)-Malate; Citrate; Glycolate; Hydroxypyruvate; 3-Phospho-D-glycerate; Oxalate; D-Glycerate; Glycolaldehyde; Isocitrate; Oxalyl-CoA; Acetoacetyl-CoA; cis-Aconitate; meso-Tartaric acid; 2-Phospho-D-glycerate; (S)-Methylmalonyl-CoA; Formyl-CoA; Crotonoyl-CoA; Pentanoyl-CoA; (R,R)-Tartaric acid; Dihydroxyfumarate; 2-Phosphoglycolate; 4-Hydroxy-2-oxoglutarate; 2-Hydroxy-3-oxopropanoate; D-Ribulose 1,5-bisphosphate; (R)-Methylmalonyl-CoA; Ethylene glycol; Mesaconate; 3-Ethylmalate; 3-Oxalomalate; 3-Propylmalate; Formyl phosphate; 2-Hydroxy-3-oxoadipate; 2-Hydroxy-3-oxosuccinate; trans-2,3-Epoxysuccinate; (R)-3-Hydroxybutanoyl-CoA; L-threo-3-Methylaspartate; L-Malyl-CoA; Iminoaspartate; L-erythro-3-Methylmalyl-CoA; 2-Methylfumaryl-CoA; N-Formylderivatives; (2S)-Ethylmalonyl-CoA; (2S)-Methylsuccinyl-CoA; D-erythro-3-Hydroxyaspartate; (2R)-Ethylmalonyl-CoA; D-Ribulose 1-phosphate

Modules complete in this genome
Glyoxylate cycle (M00012)
Propanoyl-CoA metabolism, propanoyl-CoA => succinyl-CoA (M00741)
Glycine cleavage system (M00621)

Related pathways
Glycolysis / Gluconeogenesis; Citrate cycle (TCA cycle); Pentose phosphate pathway; Ascorbate and aldarate metabolism; Fatty acid degradation; Purine metabolism; Alanine, aspartate and glutamate metabolism; Glycine, serine and threonine metabolism; Cysteine and methionine metabolism; Pyruvate metabolism; Carbon fixation by Calvin cycle; Vitamin B6 metabolism; Nitrogen metabolism
